Protein homeostasis > ubiquitin-proteasome system > ubiquitin-fold protein deconjugation > RUB deconjugation > COP9 signalosome complex > component CSN2
Solanum lycopersicum, MapMan bin assignment (MapMan store resource 539)

Identifier: 19.2.3.3.1.2
Parent bin: Protein homeostasis > ubiquitin-proteasome system > ubiquitin-fold protein deconjugation > RUB deconjugation > COP9 signalosome complex

Genes assigned to this bin (3):
- LOC101253844 (COP9 signalosome complex subunit 2)
- LOC101258397 (COP9 signalosome complex subunit 2)
- LOC101258618 (COP9 signalosome complex subunit 2)
